AGORA2 Paraclostridium bifermentans SU1074NT: genome-scale metabolic model of Paraclostridium bifermentans SU1074NT (version 2.01)
AGORA2 reconstructs the metabolism of human-associated microbes: drafts from KBase/ModelSEED refined with the DEMETER pipeline (Heinken et al. 2023, PMID 36658342).

The model has 1118 reactions, 1028 metabolites and 741 genes. Metabolites by compartment: cytoplasm 887, extracellular 141.
Reactions are grouped by the subsystem they have in other AGORA2 strains.

Subsystems (reactions, genes):
- Transport, extracellular: 153, 145
- Glycerophospholipid metabolism: 152, 22
- Exchange/demand reaction: 152, 111
- Fatty acid synthesis: 77, 6
- Cell wall biosynthesis: 46, 30
- Nucleotide interconversion: 45, 29
- Glycolysis/gluconeogenesis: 30, 28
- Vitamin B12 metabolism: 23, 12
- Folate metabolism: 22, 17
- Pyrimidine synthesis: 22, 18
- Pyruvate metabolism: 18, 24
- Peptide metabolism: 18, 7
- Arginine and proline metabolism: 17, 25
- Aminosugar metabolism: 16, 20
- Valine, leucine, and isoleucine metabolism: 15, 5
- Ubiquinone and other terpenoid-quinone biosynthesis: 15, 1
- Pentose phosphate pathway: 15, 13
- Methionine and cysteine metabolism: 14, 16
- Terpenoid backbone biosynthesis: 14, 8
- Citric acid cycle: 12, 11
- Glycine, serine, alanine, and threonine metabolism: 12, 13
- Purine catabolism: 11, 11
- Purine synthesis: 11, 10
- Pyrimidine catabolism: 10, 9
- CoA synthesis: 9, 7
- Thiamine metabolism: 9, 13
- Vitamin B2 metabolism: 9, 8
- Starch and sucrose metabolism: 9, 8
- Phenylalanine metabolism: 9, 8
- NAD metabolism: 9, 10
- Fatty acid oxidation: 8, 4
- Respiration: 8, 11
- Vitamin B6 metabolism: 8, 5
- Lysine metabolism: 7, 10
- Fructose and mannose metabolism: 7, 5
- Glyoxylate and dicarboxylate metabolism: 7, 6
- Glutamate metabolism: 7, 13
- Propanoate metabolism: 6, 9
- Pentose and glucuronate interconversions: 6, 3
- Butanoate metabolism: 6, 9
- Alanine and aspartate metabolism: 6, 11
- Galactose metabolism: 6, 10
- Urea cycle: 5, 5
- Biotin metabolism: 5, 7
- Heme synthesis: 5, 5
- Nucleotide salvage pathway: 4, 5
- Cholesterol metabolism: 4, 4
- Histidine metabolism: 4, 4
- Beta-alanine metabolism: 3, 1
- Tetrahydrobiopterin metabolism: 3, 2
- ROS detoxification: 3, 8
- Tyrosine metabolism: 2, 8
- Tryptophan metabolism: 2, 2
- Glutathione metabolism: 2, 7
- Sulfur metabolism: 2, 4
- Nucleotide sugar metabolism: 2, 4
- tRNA Charging: 2, 2
- Unassigned: 2, 5
- Plant polysaccharide degradation: 2, 0
- Benzoate degradation: 1, 1
- Miscellaneous: 1, 2
- Naphthalene degradation: 1, 1
- Oxidative phosphorylation: 1, 2
- Lipoate metabolism: 1, 1
- Biosynthesis of siderophore group nonribosomal peptides: 1, 1
- Selenoamino acid metabolism: 1, 1
- Lipopolysaccharide biosynthesis: 1, 2
- Others: 1, 1
- Reactions with no subsystem: 1, 0